Organism: Oceanicoccus sagamiensis NBRC 107125, genome GCF_002117105.1 (Gammaproteobacteria); 10 of 11 orthologous groups of one pathway present.

- MurA, UDP-N-acetylglucosamine enolpyruvyl transferase (COG0766; EC 2.5.1.7): BST96_RS12500 (WP_085759032.1, 420 aa)
  phosphoenolpyruvate + UDP-N-acetyl-alpha-D-glucosamine = UDP-N-acetyl-3-O-(1-carboxyvinyl)-alpha-D-glucosamine + phosphate
- MurB, UDP-N-acetylmuramate dehydrogenase (COG0812; 1.3.1.98): BST96_RS18025 (WP_085760030.1, 339 aa)
  UDP-N-acetyl-alpha-D-muramate + NADP(+) = UDP-N-acetyl-3-O-(1-carboxyvinyl)-alpha-D-glucosamine + NADPH + H(+)
- MurC, UDP-N-acetylmuramate-alanine ligase (COG0773; EC 6.3.2.8): BST96_RS02030 (WP_085757086.1, 458 aa), BST96_RS11650 (WP_085758875.1, 479 aa)
  UDP-N-acetyl-alpha-D-muramate + L-alanine + ATP = UDP-N-acetyl-alpha-D-muramoyl-L-alanine + ADP + phosphate + H(+)
- MurD, UDP-N-acetylmuramoylalanine-D-glutamate ligase (COG0771; EC 6.3.2.9): BST96_RS11635 (WP_085758872.1, 452 aa)
  UDP-N-acetyl-alpha-D-muramoyl-L-alanine + D-glutamate + ATP = UDP-N-acetyl-alpha-D-muramoyl-L-alanyl-D-glutamate + ADP + phosphate + H(+)
- MurE, UDP-N-acetylmuramyl tripeptide synthase (COG0769; EC 6.3.2.13): BST96_RS11620 (WP_085758869.1, 504 aa)
  UDP-N-acetyl-alpha-D-muramoyl-L-alanyl-D-glutamate + meso-2,6-diaminopimelate + ATP = UDP-N-acetyl-alpha-D-muramoyl-L-alanyl-gamma-D-glutamyl-meso-2,6-diaminopimelate + ADP + phosphate + H(+)
- MurF, UDP-N-acetylmuramyl pentapeptide synthase (COG0770; EC 6.3.2.10): BST96_RS11625 (WP_085758870.1, 451 aa)
  UDP-N-acetyl-alpha-D-muramoyl-L-alanyl-gamma-D-glutamyl-L-lysine + D-alanyl-D-alanine + ATP = UDP-N-acetyl-alpha-D-muramoyl-L-alanyl-gamma-D-glutamyl-L-lysyl-D-alanyl-D-alanine + ADP + phosphate + H(+)
- Rfe, UDP-N-acetylmuramyl pentapeptide phosphotransferase/UDP-N-acetylglucosamine-1-phosphate transferase (COG0472; EC 2.7.8.13): BST96_RS08180 (WP_169713950.1, 517 aa), BST96_RS11630 (WP_085758871.1, 360 aa)
  UDP-N-acetyl-alpha-D-muramoyl-L-alanyl-gamma-D-glutamyl-L-lysyl-D-alanyl-D-alanine + di-trans,octa-cis-undecaprenyl phosphate = Mur2Ac(oyl-L-Ala-gamma-D-Glu-L-Lys-D-Ala-D-Ala)-di-trans,octa-cis-undecaprenyl diphosphate + UMP
- MurG, UDP-N-acetylglucosamine:LPS N-acetylglucosamine transferase (COG0707; EC 2.4.1.227): BST96_RS11645 (WP_085758874.1, 362 aa)
  Mur2Ac(oyl-L-Ala-gamma-D-Glu-L-Lys-D-Ala-D-Ala)-di-trans,octa-cis-undecaprenyl diphosphate + UDP-N-acetyl-alpha-D-glucosamine = beta-D-GlcNAc-(1->4)-Mur2Ac(oyl-L-Ala-gamma-D-Glu-L-Lys-D-Ala-D-Ala)-di-trans,octa-cis-undecaprenyl diphosphate + UDP + H(+)
- DdlA, D-alanine-D-alanine ligase (COG1181; EC 6.3.2.4): BST96_RS11655 (WP_085758876.1, 309 aa)
  2 D-alanine + ATP = D-alanyl-D-alanine + ADP + phosphate + H(+)
- Alr, Alanine racemase (COG0787; EC 5.1.1.1): BST96_RS01235 (WP_085756937.1, 359 aa)
  L-alanine = D-alanine
Not found in this genome: MurI (COG0796)

Pathway or system: Mureine biosynthesis.
